Organism: Homo sapiens
Evidence: text mining, prediction, high-throughput screens or automatic expansion of pathway diagrams; not curated as such by hand

Text-mined or predicted regulation:
Transcription factors without a cited paper, each regulates transcription of [this gene product]: CTCF, EGR1, ETS1, GATA3 [PAZAR, DoRothEA confidence D]; E2F2 [RegNetwork, TRED, DoRothEA confidence D]; NRF1 [ENCODE-proximal]

Target: TMED4
Identifier: Q7Z7H5
Protein name: Transmembrane emp24 domain-containing protein 4